# Morchella disparilis PhC 293 v1.0 (Mordis1)

Carbohydrate-active enzymes of this genome, by CAZy family (JGI protein ids).
Taxonomy ID: 1810716
Lineage: cellular organisms; Eukaryota; Opisthokonta; Fungi; Dikarya; Ascomycota; saccharomyceta; Pezizomycotina; Pezizomycetes; Pezizales; Morchellaceae; Morchella; Morchella sect. Distantes
PMID: 40769152
Glycoside Hydrolases (GH) in 187 proteins; GlycosylTransferases (GT) in 73 proteins; Polysaccharide Lyases (PL) in 25 proteins; Carbohydrate Esterases (CE) in 23 proteins; Auxiliary Activitys (AA) in 58 proteins; Carbohydrate-Binding Modules (CBM) in 51 proteins

GH1
  92221
  691859
  771721
GH2
  769070
  712582
  769484
  790188
GH3
  681245
  393603
  828784
  593267
  429967
  755089
  281198
  808008
  815461
  836427
  692141
GH3+CBM1
  776958
GH5
  799442
  718930
  570644
  792937
  735358
  760846
  721115
  706376
  765355
  727161
  856190
  847605
  714495
GH6
  760517
  824898
GH7
  361094
  809966
GH10
  39825
GH12
  733949
GH13
  28328
  714055
  777517
  686388
GH13+GH133
  709293
GH15
  32359
  835016
GH16
  794331
  714174
  129079
  796581
  768205
  781762
  850727
  721854
  813533
  842981
  684498
GH17
  135189
  795729
  741497
  792502
  717032
  562490
  826846
GH18
  821481
  815887
  756608
GH20
  281006
  716567
GH27
  111941
  854545
  717633
  822422
  755041
  831560
GH27+CBMnc
  826679
GH28
  747914
  697380
  761187
  445295
  363875
GH31
  750769
  28304
  789274
  713963
  682982
  691822
  848824
  803927
  803137
GH32
  718334
GH35
  108615
  708382
  793188
  780754
  849629
GH36
  788940
GH37
  533147
GH38
  762791
GH39
  840007
GH43
  773567
  708720
  764781
  726026
  808898
  447251
  791923
  842765
  710944
GH43+CBM35
  850142
  566288
GH43+CBM91
  807969
  281043
GH45
  717927
GH47
  751833
  762366
  811555
  765903
  715742
GH51
  812250
  824668
  512187
  206620
  839174
GH53
  690890
GH55
  731693
  741211
GH63
  764188
GH65+CBMnc
  711557
GH71
  720289
GH72
  729567
  841799
  736931
GH72+CBM43
  741492
GH74
  824430
GH75
  307852
  717412
GH76
  811348
  792785
  751763
  719628
GH78
  718524
  814163
GH79
  781094
GH81
  796043
GH85
  761343
GH88
  851199
  111989
  520396
GH92
  797890
  708735
GH93
  532196
GH95
  786224
  808483
GH105
  777251
  812893
GH106
  851194
GH115
  764775
  837464
GH125
  775599
GH127
  692160
GH128
  827907
GH131+CBM1
  688400
GH132
  711302
  309634
GH134
  473962
GH140
  739575
GH152
  750740
GH154
  733487
GHnc
  825190
  851885
  443040
  746481
  703772
GT1
  719126
  720807
  711167
  747052
  776854
GT2
  730623
  781234
  743490
  703565
  7435
  169806
  756021
  715802
  737664
  186435
GT3
  715032
GT4
  722797
  488329
  751573
  707483
GT8
  793291
  745084
  757330
  707084
GT15
  691770
  713196
  712591
  716363
  797465
GT20
  764626
  857834
  797351
GT21
  196408
GT22
  808255
  710358
  751350
  691743
GT24
  815770
GT32
  836935
  577261
GT33
  814459
GT34
  467251
  223073
  327636
GT35
  818145
GT39
  796917
  693112
  751059
GT41
  707934
GT48
  741493
GT50
  806401
GT57
  841450
  207504
  747430
  850834
GT58
  712264
GT59
  714049
GT62
  717828
  435728
  795976
GT66
  771224
GT69
  736709
  809390
GT76
  751485
GT90
  775980
  817068
  706353
GTnc
  742972
  747925
  26346
  817704
  773035
  792181
PL1
  792116
  91280
  787326
  779700
  562410
  818828
  814824
  725552
  807594
  807310
  792071
  692436
  822370
PL3
  723248
  749673
  185153
  281614
PL4
  854727
  715219
  725428
  774784
  754234
  849694
PL42
  765410
CE1
  742962
CE3
  793203
CE4
  718609
CE5
  261707
  819380
  804492
  798227
  529150
  741305
CE8
  717349
  758615
CE12
  20822
  735859
  829464
CE16
  755154
  735827
AA1
  853990
  776899
  721721
  830801
AA2
  682914
AA3
  783008
  767902
  857454
  772171
  843296
  690265
  812608
  808328
AA6
  379240
AA7
  755868
AA8+AA3+CBM1
  725473
  494693
AA9
  431463
  670029
  761177
  686729
  800504
  841083
  712992
  426220
  823598
  479346
  682043
  808227
  795845
  789950
  679808
  724935
  130240
AA9+CBM1
  854818
  735776
  720465
  820057
  67449
AA11
  721016
  776206
  716861
  705800
  795129
  739422
  30591
  847117
  703316
  661660
AA12
  695426
AA14
  822662
  279129
AA16
  709017
AAnc
  406687
CBM1
  794424
  733909
CBM1+CE16
  812703
CBM1+GH10
  807604
  809611
CBM1+GH27
  770577
CBM1+GH5
  724635
  371286
  803214
CBM1+GH6
  707968
CBM1+PL1
  742725
CBM13
  769349
CBM18+CBM18+CBM18
  719358
CBM18+CBM18+CBM18+AA5
  746792
CBM18+CBM18+CBM18+CBM18+AA5
  472360
CBM18+CBM18+CBM18+CE4
  763035
CBM18+CBM18+CE4
  708167
CBM18+CE4
  819837
  527004
  484197
  850773
CBM18+GH16
  792725
CBM18+GH18
  802371
CBM21
  150900
  718128
CBM21+GH13
  761714
CBM35+GH26
  726658
CBM35+GH26+CBM1
  761318
CBM48
  665586
  814335
  663603
CBM48+GH13
  815900
CBM50
  840836
CBM52+CBM52
  787403